A KEGG organism pathway
Organism: Cynoglossus semilaevis (tongue sole) (Eukaryotes > Animals > Fishes > other Teleostei)
Projected from a reference pathway through KEGG orthologs, so not all of it need apply to this organism.

Reaction sequence 1 (genes listed for only part of it):
1) [Protein]-L-serine + UDP-N-acetyl-D-galactosamine => Tn antigen. UDP-N-acetyl-D-galactosamine + [Protein]-L-serine <=> UDP + Tn antigen (R05907, EC 2.4.1.41). Catalysed by polypeptide N-acetylgalactosaminyltransferase: 103377173, galnt11 (103377332), galnt17 (103377887), galnt2 (103378611), 103380033, galnt14 (103381291), galnt16 (103381582), galnt7 (103384309), galnt6 (103384590), galnt1 (103388572), galnt3 (103392167), galnt5 (103392186), galnt13 (103392191), galnt15 (103394133), galnt12 (103394599), galnt4 (103394601), galnt10 (103395744), galnt9 (103398085), galnt18b (103398405).
2) Tn antigen => Thomsen-Friedenreich antigen. UDP-D-galactose + Tn antigen <=> UDP + Thomsen-Friedenreich antigen (R05908, EC 2.4.1.122). Catalysed by glycoprotein-N-acetylgalactosamine 3-beta-galactosyltransferase: c1galt1la (103385080), c1galt1lb (103385956), c1galt1 (103394502); C1GALT1-specific chaperone 1: c1galt1c1 (103390551).
3) Thomsen-Friedenreich antigen => (Gal)1 (GalNAc)1 (GlcNAc)1 (Ser/Thr)1. UDP-N-acetyl-D-glucosamine + Thomsen-Friedenreich antigen <=> UDP + G00025 (R05912, EC 2.4.1.102). Catalysed by N-acetylglucosaminyltransferase 3, mucin type: gcnt3 (103380011), 103380025; beta-1,6-N-acetylglucosaminyltransferase 4: 103389904, gcnt4a (103397366).
4) From the product of step 1: Tn antigen => (GalNAc)1 (GlcNAc)1 (Ser/Thr)1. Reaction R05909. No gene is listed for this step.
5) (GalNAc)1 (GlcNAc)1 (Ser/Thr)1 => (GalNAc)1 (GlcNAc)2 (Ser/Thr)1. UDP-N-acetyl-D-glucosamine + G00028 <=> UDP + G00029 (R05915, EC 2.4.1.148). Catalysed by N-acetylglucosaminyltransferase 3, mucin type: gcnt3, 103380025.
6) From the product of step 1: Tn antigen => (GalNAc)1 (GlcNAc)1 (Ser/Thr)1. Reaction R05910. No gene is listed for this step.

Further reactions:
Tn antigen => Sialyl-Tn antigen. CMP-N-acetylneuraminate + Tn antigen <=> CMP + Sialyl-Tn antigen (R05911, EC 2.4.3.3). Catalysed by alpha-N-acetylgalactosaminide alpha-2,6-sialyltransferase (sialyltransferase 7A): st6galnac1.1 (103381823).
Thomsen-Friedenreich antigen => Sialyl T antigen. CMP-N-acetylneuraminate + Thomsen-Friedenreich antigen <=> CMP + Sialyl T antigen (R05913, EC 2.4.3.4). Catalysed by beta-galactoside alpha-2,3-sialyltransferase (sialyltransferase 4A): st3gal1 (103394178); beta-galactoside alpha-2,3-sialyltransferase (sialyltransferase 4B): st3gal2 (103379513).
Sialyl T antigen => (Gal)1 (GalNAc)1 (Neu5Ac)2 (Ser/Thr)1. CMP-N-acetylneuraminate + Sialyl T antigen <=> CMP + G00027 (R05914, EC 2.4.3.3, 2.4.3.7). Catalysed by N-acetylgalactosaminide alpha-2,6-sialyltransferase (sialyltransferase 7C): st6galnac3 (103396703); N-acetylgalactosaminide alpha-2,6-sialyltransferase (sialyltransferase 7D): st6galnac4 (103390091); alpha-N-acetylgalactosaminide alpha-2,6-sialyltransferase (sialyltransferase 7A): st6galnac1.1; alpha-N-acetylgalactosaminide alpha-2,6-sialyltransferase (sialyltransferase 7B): st6galnac (103382295).
Thomsen-Friedenreich antigen => (Gal)1 (GalNAc)1 (Neu5Ac)1 (Ser/Thr)1. CMP-N-acetylneuraminate + Thomsen-Friedenreich antigen <=> CMP + G10794 (R12704, EC 2.4.3.3). Catalysed by alpha-N-acetylgalactosaminide alpha-2,6-sialyltransferase (sialyltransferase 7A): st6galnac1.1; alpha-N-acetylgalactosaminide alpha-2,6-sialyltransferase (sialyltransferase 7B): st6galnac.
Thomsen-Friedenreich antigen => (Gal)1 (GalNAc)1 (GlcNAc)1 (Ser/Thr)1. UDP-N-acetyl-D-glucosamine + Thomsen-Friedenreich antigen <=> UDP + G13153 (R12705). Catalysed by beta-1,3-N-acetylglucosaminyltransferase 3: 103395334, 103395738, 103395759, 103399385.
(GalNAc)1 (GlcNAc)1 (Ser/Thr)1 => (Gal)1 (GalNAc)1 (GlcNAc)1 (Ser/Thr)1. UDP-D-galactose + G00031 <=> UDP + G00032 (R07628, EC 2.4.1.-). Catalysed by beta-1,4-galactosyltransferase 5: b4galt5 (103385452).

The pathway described above: Mucin type O-glycan biosynthesis - Cynoglossus semilaevis (tongue sole)
KEGG pathway csem00512
Class: Metabolism > Glycan biosynthesis and metabolism
